Galactose metabolism in Aliirhizobium wenxiniae

Class: Carbohydrate metabolism. Proteins placed by automatic annotation (unreviewed entries).

Member: UDP-glucose 4-epimerase (EC 5.1.3.2). Genes: HNQ72_001115 (A0A7W9Y4H4), HNQ72_002644 (A0A7W9Y6D0), HNQ72_003349 (A0A7X0D0L9)
  UDP-alpha-D-glucose = UDP-alpha-D-galactose [RHEA:22168]
